1,6-anhydro-N-acetylmuramate degradation in Mannheimia bovis

Class: Amino-sugar metabolism. Proteins placed by automatic annotation (unreviewed entries).

Member: anhydro-N-acetylmuramic acid kinase (EC 2.7.1.170). Genes: anmK (ICJ55_09015, A0A7H1C1L8)
  1,6-anhydro-N-acetyl-beta-muramate + ATP + H2O = N-acetyl-D-muramate 6-phosphate + ADP + H(+) [RHEA:24952]
Member: N-acetylmuramic acid 6-phosphate etherase (EC 4.2.1.126). Genes: murQ (ICJ55_09010, A0A7H1C1L7)
  N-acetyl-D-muramate 6-phosphate + H2O = N-acetyl-D-glucosamine 6-phosphate + (R)-lactate [RHEA:26410]
